MapMan bin: Multi-process regulation > Programmed Cell Death (PCD) system > PCD regulatory factor (ILP)
Species: Coffea canephora
Database: MapMan bin assignment (PLAZA 5.0)
Identifier: 27.2.10
Parent bin: Multi-process regulation > Programmed Cell Death (PCD) system

Genes assigned to this bin (2):
- Cc04_g07660
- Cc05_g09970
